Fatty acid biosynthesis in Dolosigranulum pigrum ATCC 51524

Class: Lipid metabolism. Proteins placed by automatic annotation (unreviewed entries).

Member: 3-oxoacyl-[acyl-carrier-protein] reductase (EC 1.1.1.100). Genes: HMPREF9703_00335 (H3NCQ4)
  a (3R)-hydroxyacyl-[ACP] + NADP(+) = a 3-oxoacyl-[ACP] + NADPH + H(+) [RHEA:17397]
Member: beta-ketoacyl-[acyl-carrier-protein] synthase I (EC 2.3.1.41); beta-ketoacyl-[acyl-carrier-protein] synthase II (EC 2.3.1.179). Genes: HMPREF9703_00334 (H3NCQ3)
  a fatty acyl-[ACP] + malonyl-[ACP] + H(+) = a 3-oxoacyl-[ACP] + holo-[ACP] + CO2 [RHEA:22836]
  (9Z)-hexadecenoyl-[ACP] + malonyl-[ACP] + H(+) = 3-oxo-(11Z)-octadecenoyl-[ACP] + holo-[ACP] + CO2 [RHEA:55040]
Other members. Genes: HMPREF9703_00333 (H3NCQ2), acpP (HMPREF9703_00338, H3NCQ7), acpP (HMPREF9703_01327, H3NFJ6)
